L-proline biosynthesis in Neorhizobium alkalisoli

Class: Amino-acid biosynthesis. Proteins placed by automatic annotation (unreviewed entries).

Sub-pathway: L-glutamate 5-semialdehyde from L-glutamate
Step 1 of 2: glutamate 5-kinase (EC 2.7.2.11). Genes: proB (FHW37_11314, A0A561Q872)
  L-glutamate + ATP = L-glutamyl 5-phosphate + ADP [RHEA:14877]
Step 2 of 2: glutamate-5-semialdehyde dehydrogenase (EC 1.2.1.41). Genes: proA (FHW37_11315, A0A561Q879)
  L-glutamate 5-semialdehyde + phosphate + NADP(+) = L-glutamyl 5-phosphate + NADPH + H(+) [RHEA:19541]

Sub-pathway: L-proline from L-glutamate 5-semialdehyde
Step 1 of 1: pyrroline-5-carboxylate reductase (EC 1.5.1.2). Genes: proC (FHW37_103417, A0A561QW01)
  L-proline + NAD(+) = (S)-1-pyrroline-5-carboxylate + NADH + 2 H(+) [RHEA:14105]
  L-proline + NADP(+) = (S)-1-pyrroline-5-carboxylate + NADPH + 2 H(+) [RHEA:14109]
